Organism: Pseudobacter ginsenosidimutans. Proteins placed by automatic annotation (unreviewed entries).

Sub-pathway: 7,8-diaminononanoate from 8-amino-7-oxononanoate (SAM route)
Step 1 of 1: adenosylmethionine--8-amino-7-oxononanoate transaminase (EC 2.6.1.62). Genes: bioA (EV199_5868, A0A4Q7MEF5)
  (8S)-8-amino-7-oxononanoate + S-adenosyl-L-methionine = S-adenosyl-4-methylsulfanyl-2-oxobutanoate + (7R,8S)-7,8-diammoniononanoate [RHEA:16861]

Sub-pathway: biotin from 7,8-diaminononanoate
Step 1 of 2: dethiobiotin synthase (EC 6.3.3.3). Genes: bioD (EV199_1025, A0A4Q7N2P2)
  (7R,8S)-7,8-diammoniononanoate + CO2 + ATP = (4R,5S)-dethiobiotin + ADP + phosphate + 3 H(+) [RHEA:15805]
Step 2 of 2: biotin synthase (EC 2.8.1.6). Genes: bioB (EV199_5823, A0A4Q7MFA2)
  (4R,5S)-dethiobiotin + (sulfur carrier)-SH + 2 reduced [2Fe-2S]-[ferredoxin] + 2 S-adenosyl-L-methionine = (sulfur carrier)-H + biotin + 2 5'-deoxyadenosine + 2 L-methionine + 2 oxidized [2Fe-2S]-[ferredoxin] [RHEA:22060]

Pathway: biotin biosynthesis (cofactor biosynthesis) in Pseudobacter ginsenosidimutans.
